One subsystem of 293424.8 (emmamglass/bacterialvaginosis_interactions), a genome-scale metabolic model of uncultured Gardnerella sp.: 58 reactions and 48 genes.
The model file names no subsystems; reactions are grouped by the subsystem or pathway that their identifiers have in BiGG, VMH, KEGG or MetaCyc, so a group may be only a fragment of its pathway.
The model names genes by KEGG entries, such as gvg:HMPREF0421_20873. These are probably homologs, not this organism's own genes.

1. Phosphoribosylaminoimidazole-Succinocarboxamide Synthetase, EC 6.3.2.6
   ATP + L-Aspartate + 5'-Phosphoribosyl-4-carboxy-5-aminoimidazole => ADP + Phosphate + 2 H+ + SAICAR  (cytosol)
   Genes: gvg:HMPREF0421_20873

2. 6-N-(1,2-Dicarboxyethyl)Amp Amp-Lyase, EC 4.3.2.2
   SAICAR <=> Fumarate + AICAR  (cytosol)
   Genes: gva:HMPREF0424_0707

3. 6-N-(1,2-dicarboxyethyl)AMP AMP-lyase, EC 4.3.2.2
   Adenylosuccinate <=> AMP + Fumarate  (cytosol)
   Genes: gva:HMPREF0424_0707

4. 10-Formyltetrahydrofolate:5'-phosphoribosyl-5-amino-4-, EC 2.1.2.3
   10-Formyltetrahydrofolate + AICAR <=> FAICAR + Tetrahydrofolate  (cytosol)
   Genes: gvh:HMPREF9231_0718

5. Phosphoribosylglycinamide Formyltransferase, EC 2.1.2.2
   10-Formyltetrahydrofolate + GAR <=> H+ + Tetrahydrofolate + N-Formyl-GAR  (cytosol)
   Genes: gva:HMPREF0424_1029

6. Phosphoribosylformylglycinamidine Synthase, EC 6.3.5.3
   H2O + ATP + L-Glutamine + N-Formyl-GAR => ADP + Phosphate + L-Glutamate + H+ + 5'-Phosphoribosylformylglycinamidine  (cytosol)
   Genes: gva:HMPREF0424_1031

7. Phosphoribosylformylglycinamidine Cyclo-Ligase, EC 6.3.3.1
   5'-Phosphoribosylformylglycinamidine + ATP <=> AIR + ADP + Phosphate + H+  (cytosol)
   Genes: gvh:HMPREF9231_0692

8. 5-Amino-1-(5-Phospho-D-Ribosyl)Imidazole:Carbon-Dioxide Ligase (Adp-Forming), EC 6.3.4.18
   ATP + H2CO3 + AIR => 5-phosphoribosyl-5-carboxyaminoimidazole + ADP + Phosphate + 2 H+  (cytosol)
   Genes: gvg:HMPREF0421_20882

9. IMP 1,2-hydrolase (decyclizing), EC 2.1.2.3, 3.5.4.10
   FAICAR => H2O + IMP  (cytosol)
   Genes: gvh:HMPREF9231_0718

10. IMP dehydrogenase, EC 1.1.1.205
   IMP + H2O + NAD <=> XMP + NADH + H+  (cytosol)
   Genes: bed:BTURN675_524 or gvh:HMPREF9231_0768 or gvg:HMPREF0421_20943

11. Gmp Synthetase, EC 6.3.4.1, 6.3.5.2
   ATP + NH3 + XMP => PPi + AMP + 3 H+ + GMP  (cytosol)
   Genes: gvh:HMPREF9231_0973

12. Guanylate Kinase, EC 2.7.4.8
   ATP + H+ + GMP <=> ADP + GDP  (cytosol)
   Genes: gva:HMPREF0424_0915

13. 5'-AMP nucleotidase, EC 3.1.3.5
   H2O + GMP <=> Guanosine + Phosphate  (cytosol)
   Genes: bih:BIP78_1623

14. GMP synthase, EC 6.3.5.2
   H2O + ATP + L-Glutamine + XMP => PPi + AMP + L-Glutamate + 3 H+ + GMP  (cytosol)
   Genes: gvh:HMPREF9231_0973

15. Xanthosine 5'-Phosphate Phosphohydrolase, EC 3.1.3.5
   H2O + XMP => Xanthosine + Phosphate  (cytosol)
   Genes: bih:BIP78_1623

16. ADENYLOSUCCINATE-SYNTHASE-RXN, EC 6.3.4.4
   GTP + L-Aspartate + IMP => Adenylosuccinate + Phosphate + GDP + 2 H+  (cytosol)
   Genes: gva:HMPREF0424_0115

17. 5'-AMP nucleotidase, EC 3.1.3.5, 3.1.3.99
   H2O + IMP <=> Inosine + Phosphate  (cytosol)
   Genes: bih:BIP78_1623

18. Adenylate Cyclase, Nucleus, EC 4.6.1.1
   ATP => cAMP + PPi + H+  (cytosol)
   Genes: arp:NIES39_A07050 or same:SAMCFNEI73_pA0217 or aba:Acid345_2395 or ter:Tery_3412

19. Guanylate Cyclase, Nucleus, EC 4.6.1.1, 4.6.1.2
   GTP => cGMP + PPi + H+  (cytosol)
   Genes: arp:NIES39_A07050 or same:SAMCFNEI73_pA0217 or aba:Acid345_2395 or ter:Tery_3412

20. Sulfate Adenylyltransferase, EC 2.7.7.4
   APS + PPi => Sulfate + ATP  (cytosol)
   Genes: gak:X907_0578 or bgz:XH91_06245

21. Adenylylsulfate Kinase, EC 2.7.1.25
   ATP + APS <=> 3-phosphoadenylylsulfate + ADP + H+  (cytosol)
   Genes: gak:X907_0578 or cgd:CR3_0514 or bgz:XH91_06245

22. Hypoxanthine Phosphoribosyltransferase, EC 2.4.2.8
   HYXN + PRPP => PPi + H+ + IMP  (cytosol)
   Genes: gva:HMPREF0424_1133

23. Diphosphate 5-Phospho-Alpha-D-Ribosyltransferase, EC 2.4.2.22, 2.4.2.7, 2.4.2.8
   PRPP + Guanine => GMP + PPi + H+  (cytosol)
   Genes: gva:HMPREF0424_1133 or gva:HMPREF0424_0364 or syf:Synpcc7942_2454 or gvg:HMPREF0421_20854

24. APS:ATP adenylyltransferase, EC 2.7.7.53
   ATP + APS => AppppA + Sulfate + H+  (cytosol)
   Genes: cef:CE0265

25. P1,P4-Bis(5'-Adenosyl)-Tetraphosphate Adenylohydrolase, EC 3.6.1.17, 3.6.1.61
   H2O + AppppA <=> ATP + AMP + H+  (cytosol)
   Genes: pas:Pars_2202

26. ADP:ATP adenylyltransferase, EC 2.7.7.53
   ATP + ADP => Phosphate + H+ + AppppA  (cytosol)
   Genes: cef:CE0265

27. Glutamine Ribosylpyrophosphate 5-Phosphate Amidotransferase, EC 2.4.2.14
   H2O + L-Glutamine + PRPP => 5-Phosphoribosylamine + PPi + L-Glutamate + H+  (cytosol)
   Genes: gva:HMPREF0424_1032

28. Phosphoribosylglycinamide Synthetase, EC 6.3.4.13
   Glycine + ATP + 5-Phosphoribosylamine => ADP + Phosphate + H+ + GAR  (cytosol)
   Genes: gva:HMPREF0424_1034

29. Guanine Deaminase, EC 3.5.4.3
   H2O + H+ + Guanine => NH3 + XAN  (cytosol)
   Genes: rru:Rru_A0650

30. Xmp:Pyrophosphate Phosphoribosyltransferase, EC 2.4.2.22, 2.4.2.8
   XAN + PRPP => PPi + H+ + XMP  (cytosol)
   Genes: gva:HMPREF0424_1133 or gva:HMPREF0424_0364

31. 3.6.4.9-RXN, EC 3.6.1.15, 3.6.1.3, 3.6.1.5
   H2O + ATP => ADP + Phosphate + H+  (cytosol)
   Genes: saf:SULAZ_1426 or son:SO_1689 or ckn:Calkro_0350

32. 2'-Deoxyguanosine 5'-diphosphate:oxidized-thioredoxin, EC 1.17.4.1
   GDP + trdrd <=> dGDP + H2O + trdox  (cytosol)
   Genes: gva:HMPREF0424_0177 or naa:Nps_03390 or gvg:HMPREF0421_21333

33. Dgmp Phosphotransferase, EC 2.7.4.12, 2.7.4.8
   dGMP + ATP + H+ <=> ADP + dGDP  (cytosol)
   Genes: gva:HMPREF0424_0915

34. dATP:pyruvate O2-phosphotransferase, EC 2.7.1.40
   Phosphoenolpyruvate + H+ + dGDP <=> Pyruvate + dGTP  (cytosol)
   Genes: gva:HMPREF0424_0607

35. GTP:pyruvate 2-O-phosphotransferase, EC 2.7.1.40
   GDP + Phosphoenolpyruvate + H+ <=> Pyruvate + GTP  (cytosol)
   Genes: gva:HMPREF0424_0607

36. dATP:pyruvate 2-O-phosphotransferase, EC 2.7.1.40
   Phosphoenolpyruvate + H+ + dADP <=> dATP + Pyruvate  (cytosol)
   Genes: gva:HMPREF0424_0607

37. 2'-Deoxyguanosine 5'-triphosphate diphosphohydrolase, EC 3.6.1.-, 3.6.1.19
   dGTP + H2O => PPi + 2 H+ + dGMP  (cytosol)
   Genes: cst:CLOST_0588 or gva:HMPREF0424_0340

38. 2'-Deoxyguanosine 5'-monophosphate phosphohydrolase, EC 3.1.3.5
   H2O + dGMP => Deoxyguanosine + Phosphate  (cytosol)
   Genes: bih:BIP78_1623

39. dGTP triphosphohydrolase, EC 3.1.5.1
   H2O + dGTP <=> Triphosphate + Deoxyguanosine + H+  (cytosol)
   Genes: gva:HMPREF0424_1051

40. 2'-Deoxyadenosine 5'-diphosphate:oxidized-thioredoxin, EC 1.17.4.1
   ADP + trdrd <=> dADP + H2O + trdox  (cytosol)
   Genes: gva:HMPREF0424_0177 or naa:Nps_03390 or gvg:HMPREF0421_21333

41. Atp:Damp Phosphotransferase, EC 2.7.4.11, 2.7.4.3
   ATP + H+ + dAMP <=> ADP + dADP  (cytosol)
   Genes: gvg:HMPREF0421_21262

42. 1-(5'-Phosphoribosyl)-5-Amino-4-Imidazolecarboxamide:Pyrophosphate Phosphoribosyltransferase, EC 2.4.2.7
   5-Amino-4-imidazolecarboxyamide + PRPP => AICAR + PPi + H+  (cytosol)
   Genes: syf:Synpcc7942_2454 or gvg:HMPREF0421_20854

43. 2'-Deoxyinosine-5'-triphosphate pyrophosphohydrolase, EC 3.6.1.-, 3.6.1.19
   dITP + H2O => dIMP + PPi + 2 H+  (cytosol)
   Genes: cst:CLOST_0588 or gva:HMPREF0424_0340

44. GTP diphosphohydrolase (diphosphate-forming), EC 3.6.1.19, 3.6.1.8
   H2O + GTP => PPi + 2 H+ + GMP  (cytosol)
   Genes: cst:CLOST_0588 or gva:HMPREF0424_0340

45. Inosine 5'-triphosphate pyrophosphohydrolase, EC 3.6.1.-, 3.6.1.19, 3.6.1.8
   ITP + H2O => PPi + 2 H+ + IMP  (cytosol)
   Genes: cst:CLOST_0588 or gva:HMPREF0424_0340

46. 5'-Nucleotidase, EC 3.1.3.5
   H2O + AMP => Adenosine + Phosphate  (cytosol)
   Genes: bih:BIP78_1623

47. 2'-Deoxyadenosine 5'-monophosphate phosphohydrolase, EC 3.1.3.5
   dAMP + H2O => Deoxyadenosine + Phosphate  (cytosol)
   Genes: bih:BIP78_1623

48. Adenylokinase, EC 2.7.4.3
   ATP + AMP + H+ <=> 2 ADP  (cytosol)
   Genes: gvg:HMPREF0421_21262

49. 5-carboxyamino-1-(5-phospho-D-ribosyl)imidazole carboxymutase, EC 5.4.99.18
   5'-Phosphoribosyl-4-carboxy-5-aminoimidazole => 5-phosphoribosyl-5-carboxyaminoimidazole + H+  (cytosol)
   Genes: gva:HMPREF0424_1038

50. Gtp Diphosphokinase, EC 2.7.6.5
   ATP + GTP <=> AMP + 2 H+ + Guanosine 5'-triphosphate,3'-diphosphate  (cytosol)
   Genes: gvg:HMPREF0421_20625 or gva:HMPREF0424_1091 or gvh:HMPREF9231_0928

51. Guanosine-5'-Triphosphate,3'-Diphosphate Pyrophosphatase, EC 3.6.1.11, 3.6.1.40
   Guanosine 5'-triphosphate,3'-diphosphate + H2O => Guanosine 3',5'-bis(diphosphate) + Phosphate + H+  (cytosol)
   Genes: gvg:HMPREF0421_20721

52. Guanosine-3',5'-bis(diphosphate) 3'-pyrophosphohydrolase, EC 3.1.7.2
   H2O + Guanosine 3',5'-bis(diphosphate) => PPi + GDP  (cytosol)
   Genes: gvg:HMPREF0421_20625 or gvh:HMPREF9231_0928

53. Adp-Ribose Pyrophosphatase, EC 3.6.1.-, 3.6.1.13, 3.6.1.21
   ADPribose + H2O => AMP + 2 H+ + ribose-5-phosphate  (cytosol)
   Genes: abf:AMK58_07700

54. Amp Phosphoribohydrolase, EC 3.2.2.4
   H2O + AMP <=> alpha-D-Ribose 5-phosphate + Adenine  (cytosol)
   Genes: lus:E5843_10880

55. ADENPRIBOSYLTRAN-RXN, EC 2.4.2.7, 2.4.2.8
   Adenine + PRPP => PPi + AMP + H+  (cytosol)
   Genes: gva:HMPREF0424_1133 or syf:Synpcc7942_2454 or gvg:HMPREF0421_20854

56. P1,P4-Bis(5'-nucleosyl)-tetraphosphate nucleotidohydrolase, EC 3.6.1.17
   XppppX + H2O => H+ + XMP + XTP  (cytosol)
   Genes: pas:Pars_2202

57. XTP pyrophosphohydrolase, EC 3.6.1.-, 3.6.1.19, 3.6.1.66
   XTP + H2O => PPi + 2 H+ + XMP  (cytosol)
   Genes: cst:CLOST_0588 or gva:HMPREF0424_0340

58. Bis(5'-Nucleosyl)-Tetraphosphatase (Asymmetrical), EC 3.6.1.17
   GppppG + H2O => GTP + H+ + GMP  (cytosol)
   Genes: pas:Pars_2202

Genes: gvg:HMPREF0421_20873, bed:BTURN675_524, gvh:HMPREF9231_0768, gvg:HMPREF0421_20943, gva:HMPREF0424_1029, arp:NIES39_A07050, same:SAMCFNEI73_pA0217, aba:Acid345_2395, ter:Tery_3412, gak:X907_0578, bgz:XH91_06245, cgd:CR3_0514, gva:HMPREF0424_1133, syf:Synpcc7942_2454, gvg:HMPREF0421_20854, gva:HMPREF0424_0364, cef:CE0265, gva:HMPREF0424_1032, gvh:HMPREF9231_0692, gvg:HMPREF0421_20721, rru:Rru_A0650, saf:SULAZ_1426, son:SO_1689, ckn:Calkro_0350, gva:HMPREF0424_0177, naa:Nps_03390, gvg:HMPREF0421_21333, gva:HMPREF0424_1034, gvh:HMPREF9231_0973, gva:HMPREF0424_0115, gva:HMPREF0424_0915, cst:CLOST_0588, gva:HMPREF0424_0340, bih:BIP78_1623, gvg:HMPREF0421_21262, gva:HMPREF0424_1038, gvh:HMPREF9231_0718, gva:HMPREF0424_1051, gva:HMPREF0424_1031, gvg:HMPREF0421_20625, gvh:HMPREF9231_0928, gva:HMPREF0424_1091, abf:AMK58_07700, gva:HMPREF0424_0707, lus:E5843_10880, pas:Pars_2202, gvg:HMPREF0421_20882, gva:HMPREF0424_0607

Subsystem: Purine metabolism